A KEGG organism pathway
Organism: Botrytis cinerea (gray mold) (Eukaryotes > Fungi > Ascomycetes > Leotiomycetes)
Derived from the reference map by orthology, which does not show that the pathway is active here.

Interactions and regulation (reference wiring, genes placed by orthology):
- Key: -> activation, -| inhibition, => induced expression, =| repressed expression, --- binding, -+- dissociation, ..> indirect effect, -/- lost interaction, ... state change.
- D-Glucose is linked to the complex of BcGPR1 + bcg1/bcg3 (relation type not given)
- the complex of BcGPR1 + bcg1/bcg3 -> bac
- Bcras1/Bcras2/BCIN_16g00090 [KRAS] -> bac
- BCIN_05g01890 [HRAD1] --- BCIN_02g01280 [HRAD17]
- the complex of Bcmad2 + Bcmad1 -| the complex of Bcapc1 group (Bcapc1, Bcapc2, Bcdoc1, BCIN_07g05780 [APC3], BCIN_10g05470 [APC4], BCIN_01g02110 [APC5], BCIN_07g02770 [APC6], BCIN_15g03130 [APC8], BCIN_01g00890 [APC11]) + BCIN_05g00810 [CDC20]
- BCIN_16g00490 [CDC28] -> Bcswi6 (phosphorylation)
- Bcpka1/Bcpka2 -> BCIN_04g00280 [EFG1] (phosphorylation)
- Bcswe1 -| BCIN_16g00490 [CDC28] (phosphorylation)
- Bcesp1 -| the complex of Bcsmc3 + Bcsmc1 + BCIN_09g06290 [REC8] + Bcirr1; BCIN_01g02560 [CDC14]
- BCIN_01g02560 [CDC14] -> BCIN_16g00490 [CDC28] (indirect effect)
- Bcesp1 -| the complex of Bcsmc3 + Bcsmc1 + BCIN_09g06290 [REC8] + Bcirr1
- Bcpka1/Bcpka2 -| BCIN_15g00280 [RIM15] (phosphorylation)
- BCIN_16g00490 [CDC28] -> Bccdc6 (phosphorylation)
- Bccdc6 --- Bcorc2 group (Bcorc2, Bcorc4, Bcorc5, BCIN_11g00590 [ORC1], BCIN_01g05460 [ORC3], BCIN_13g03760 [ORC6])
- Bcorc2 group --- Bcmcm7 group (Bcmcm7, Bcmcm4, Bcmcm2, Bcmcm3, Bcmcm6, BCIN_15g02990 [MCM5])
- Bcime2 -> BCIN_15g05300 [NDT80] (phosphorylation)
- BCIN_15g05300 [NDT80] => BCIN_08g06030 [CLB3_4]
- the complex of Bcrts1 + Bctpd3/BCIN_12g03880 [PPP2C] -> BCIN_09g06290 [REC8] (indirect effect)
- BCIN_06g07200 [CDC45] --- Bcmcm7 group
- the complex of Bccdc7 + Bcdbf4 -> Bcmcm7 group (phosphorylation)

Genes:
- BCIN_01g11360: hypothetical protein [K07203; EC 2.7.11.1]
- BCIN_16g00490: Bccdc28 [K04563; EC 2.7.11.22]
- Bcswi6 (BCIN_12g00820): Bcswi6 [K06648]
- Bchex6 (BCIN_12g06350): Bchex6 [K08139]
- BCIN_05g03240: hypothetical protein [K08139]
- BCIN_06g00150: hypothetical protein [K08139]
- BCIN_06g03170: hypothetical protein [K08139]
- BCIN_09g05240: hypothetical protein [K08139]
- Bchex1 (BCIN_09g00150): Bchex1 [K08139]
- Bcsnf1 (BCIN_14g03370): Bcsnf1 [K12761; EC 2.7.11.1]
- BcGPR1 (BCIN_12g01190): BcGPR1 [K12762]
- bcg1 (BCIN_05g06770): Bcg1 [K04630]
- bcg3 (BCIN_15g03610): Bcg3 [K04630]
- Bcras1 (BCIN_12g05760): Bcras1 [K07827]
- Bcras2 (BCIN_04g03140): Bcras2 [K07827]
- BCIN_16g00090: hypothetical protein [K07827]
- bac (BCIN_15g02590): Bac [K01768; EC 4.6.1.1]
- Bcpka1 (BCIN_16g01130): Bcpka1 [K04345; EC 2.7.11.11]
- Bcpka2 (BCIN_08g03910): Bcpka2 [K04345; EC 2.7.11.11]
- BCIN_04g00280: hypothetical protein [K12763]
- Bcime2 (BCIN_14g03860): Bcime2 [K12765; EC 2.7.11.1]
- Bccdc6 (BCIN_01g06090): Bccdc6 [K02213]
- BCIN_11g00590: hypothetical protein [K02603]
- Bcorc2 (BCIN_03g02820): Bcorc2 [K02604]
- BCIN_01g05460: hypothetical protein [K02605]
- Bcorc4 (BCIN_07g04250): Bcorc4 [K02606]
- Bcorc5 (BCIN_15g02010): Bcorc5 [K02607]
- BCIN_13g03760: hypothetical protein [K02608]
- Bcmcm2 (BCIN_14g00470): Bcmcm2 [K02540; EC 5.6.2.3]
- Bcmcm3 (BCIN_03g07960): Bcmcm3 [K02541; EC 5.6.2.3]
- Bcmcm4 (BCIN_11g05760): Bcmcm4 [K02212; EC 5.6.2.3]
- BCIN_15g02990: hypothetical protein [K02209; EC 5.6.2.3]
- Bcmcm6 (BCIN_12g06740): Bcmcm6 [K02542; EC 5.6.2.3]
- Bcmcm7 (BCIN_01g10610): Bcmcm7 [K02210; EC 5.6.2.3]
- BCIN_06g07200: hypothetical protein [K06628]
- Bccdc7 (BCIN_02g05150): Bccdc7 [K02214; EC 2.7.11.1]
- Bcdbf4 (BCIN_16g00700): Bcdbf4 [K02309]
- BCIN_15g00280: Bcrim15 [K12767; EC 2.7.11.36]
- BCIN_02g00680: Bcspo11 [K10878]
- Bcdmc1 (BCIN_14g02340): Bcdmc1 [K10872]
- BCIN_15g05300: hypothetical protein [K12769]
- BCIN_08g06030: hypothetical protein [K06659]
- BCIN_01g02560: Bccdc14 [K06639; EC 3.1.3.16, 3.1.3.48]
- BCIN_10g03930: hypothetical protein [K06269; EC 3.1.3.16]
- BCIN_06g02220: hypothetical protein [K06269; EC 3.1.3.16]
- Bcswe1 (BCIN_09g04550): Bcswe1 [K03114; EC 2.7.11.1]
- BCIN_05g01890: hypothetical protein [K02830; EC 3.1.11.2]
- BCIN_02g01280: Bcrad24 [K06662]
- Bcchk1 (BCIN_05g06110): Bcchk1 [K02216; EC 2.7.11.1]
- Bcesp1 (BCIN_10g02490): Bcesp1 [K02365; EC 3.4.22.49]
- Bcsmc1 (BCIN_10g05510): Bcsmc1 [K06636]
- Bcsmc3 (BCIN_07g03930): Bcsmc3 [K06669]
- BCIN_09g06290: hypothetical protein [K12780]
- Bcirr1 (BCIN_08g05560): Bcirr1 [K06671]
- Bcmad2 (BCIN_04g04220): Bcmad2 [K02537]
- Bcmad1 (BCIN_15g05340): Bcmad1 [K06679]
- Bcapc1 (BCIN_02g07660): Bcapc1 [K03348]
- Bcapc2 (BCIN_15g03790): Bcapc2 [K03349]
- BCIN_07g05780: Bccdc27 [K03350]
- BCIN_10g05470: hypothetical protein [K03351]
- BCIN_01g02110: hypothetical protein [K03352]
- BCIN_07g02770: Bccdc16 [K03353]
- BCIN_15g03130: Bccdc23 [K03355]
- Bcdoc1 (BCIN_03g00150): Bcdoc1 [K03357]
- BCIN_01g00890: hypothetical protein [K03358]
- BCIN_05g00810: Bccdc20 [K03363]
- BCIN_03g08490: hypothetical protein [K02178; EC 2.7.11.1]
- Bcrts1 (BCIN_15g01220): Bcrts1 [K11584]
- BCIN_12g03880: Bcpp2Ac [K04382; EC 3.1.3.16]
- Bctpd3 (BCIN_10g05400): Bctpd3 [K03456]

Name of this pathway: Meiosis - yeast - Botrytis cinerea (gray mold)
KEGG pathway bfu04113
Class: Cellular Processes > Cell growth and death
